Pathway: Fructose and mannose metabolism - Polaribacter litorisediminis
KEGG pathway plit00051
Organism: Polaribacter litorisediminis (Prokaryotes > Bacteria > Bacteroidota > Polaribacter)
Genes are placed on KEGG's reference pathway by orthology. The organism may not use every step.
Class: Metabolism > Carbohydrate metabolism

GDP-L-Fuc biosynthesis, GDP-Man => GDP-L-Fuc (module M01016, complete in this genome)
Step 1: GDP-mannose => GDP-4-dehydro-6-deoxy-D-mannose. GDP-mannose <=> GDP-4-dehydro-6-deoxy-D-mannose + H2O (R00888, EC 4.2.1.47). Catalysed by GDPmannose 4,6-dehydratase: gmd (K8354_09575).
Step 2: GDP-4-dehydro-6-deoxy-D-mannose => GDP-L-fucose. GDP-L-fucose + NADP+ <=> GDP-4-dehydro-6-deoxy-D-mannose + NADPH + H+ (R05692, EC 1.1.1.271). Catalysed by GDP-L-fucose synthase: K8354_09580.

GDP-Man biosynthesis, Fru-6P => GDP-Man (module M01000, partly present)
Step 1: D-Fructose 6-phosphate <=> D-Mannose 6-phosphate. D-Mannose 6-phosphate <=> D-Fructose 6-phosphate (R00772, EC 5.3.1.8). Catalysed by mannose-6-phosphate isomerase: manA (K8354_15270).
Step 2: D-Mannose 6-phosphate <=> D-Mannose 1-phosphate (R01818, EC 5.4.2.8). Catalysed by phosphomannomutase: glmM (K8354_09175).
Step 3: D-Mannose 1-phosphate => GDP-mannose. Reaction R00885. No gene is listed for this step.

Further reactions
* D-Fructose => D-Fructose 6-phosphate. ATP + D-Fructose <=> ADP + D-Fructose 6-phosphate (R00760, EC 2.7.1.4). Catalysed by fructokinase: K8354_01850, K8354_10260.
* D-Fructose 6-phosphate => D-Fructose 1,6-bisphosphate. ATP + D-Fructose 6-phosphate <=> ADP + D-Fructose 1,6-bisphosphate (R00756, EC 2.7.1.11). Catalysed by 6-phosphofructokinase 1: pfkA (K8354_05690); 6-phosphofructokinase 2: K8354_08330.
* D-Fructose 1,6-bisphosphate => D-Fructose 6-phosphate. D-Fructose 1,6-bisphosphate + H2O <=> D-Fructose 6-phosphate + Orthophosphate (R00762, EC 3.1.3.11). Catalysed by fructose-1,6-bisphosphatase I: fbp (K8354_18015).
* D-Fructose 1,6-bisphosphate <=> D-Glyceraldehyde 3-phosphate. D-Fructose 1,6-bisphosphate <=> Glycerone phosphate + D-Glyceraldehyde 3-phosphate (R01068, EC 4.1.2.13). Catalysed by fructose-bisphosphate aldolase, class II: fbaA (K8354_12670).
* D-Glyceraldehyde 3-phosphate <=> Glycerone phosphate (R01015, EC 5.3.1.1). Catalysed by triosephosphate isomerase (TIM): tpiA (K8354_02830).
* D-Fructose 1-phosphate <=> Glycerone phosphate + D-Glyceraldehyde (R02568, EC 4.1.2.13). Catalysed by fructose-bisphosphate aldolase, class II: fbaA.
* alpha-D-Glucose <=> D-Fructose (R00878, EC 5.3.1.5). Catalysed by xylose isomerase: xylA (K8354_17230).
* D-Allose 6-phosphate <=> D-Allulose 6-phosphate (R09030, EC 5.3.1.6). Catalysed by ribose 5-phosphate isomerase B: rpiB (K8354_15645).

Modules complete in this genome
* GDP-L-Fuc biosynthesis, GDP-Man => GDP-L-Fuc (M01016)
